MapMan bin: Secondary metabolism > phenolics > p-coumaroyl-CoA biosynthesis > phenylalanine ammonia lyase activity > phenylalanine ammonia lyase (PAL)
Species: Capsicum annuum
Database: MapMan bin assignment (PLAZA 5.0)
Identifier: 9.2.1.1.1
Parent bin: Secondary metabolism > phenolics > p-coumaroyl-CoA biosynthesis > phenylalanine ammonia lyase activity

Genes assigned to this bin (7):
CAN.G3578.1, CAN.G363.12, CAN.G363.13, CAN.G363.14, CAN.G509.12, CAN.G694.92, CAN.G806.3
